Organism: Pseudoduganella lurida. Proteins placed by automatic annotation (unreviewed entries).

Member: ethanolamine ammonia-lyase (EC 4.3.1.7). Genes: eutB (IP91_04557, A0A562QXG8), eutC (IP91_04556, A0A562QZA9)
  ethanolamine = acetaldehyde + NH4(+) [RHEA:15313]

Pathway: ethanolamine degradation (amine and polyamine degradation) in Pseudoduganella lurida.
